1-deoxy-D-xylulose 5-phosphate biosynthesis in Corynebacterium camporealensis

Class: Metabolic intermediate biosynthesis. Proteins placed by automatic annotation (unreviewed entries).

Sub-pathway: 1-deoxy-D-xylulose 5-phosphate from D-glyceraldehyde 3-phosphate and pyruvate
Step 1 of 1: 1-deoxy-D-xylulose-5-phosphate synthase (EC 2.2.1.7). Genes: dxs (UL81_06785, A0A0F6QYL9)
  D-glyceraldehyde 3-phosphate + pyruvate + H(+) = 1-deoxy-D-xylulose 5-phosphate + CO2 [RHEA:12605]
